Organism: Natronincola ferrireducens. Proteins placed by automatic annotation (unreviewed entries).

Sub-pathway: 7,8-dihydroneopterin triphosphate from GTP
Step 1 of 1: GTP cyclohydrolase I (EC 3.5.4.16). Genes: folE (SAMN05660472_01751, A0A1G9DVQ0)
  GTP + H2O = 7,8-dihydroneopterin 3'-triphosphate + formate + H(+) [RHEA:17473]

Pathway: 7,8-dihydroneopterin triphosphate biosynthesis (cofactor biosynthesis) in Natronincola ferrireducens.
